Phospholipid metabolism in Oceanobacillus halophilus

Class: Lipid metabolism. Proteins placed by automatic annotation (unreviewed entries).

Member: acyl phosphate:glycerol-3-phosphate acyltransferase (EC 2.3.1.275). Genes: plsY (D8M06_14680, A0A494ZXP5), plsY (D8M06_01885, A0A495AC80)
  an acyl phosphate + sn-glycerol 3-phosphate = a 1-acyl-sn-glycero-3-phosphate + phosphate [RHEA:34075]
Member: phosphate acyltransferase (EC 2.3.1.274). Genes: plsX (D8M06_01195, A0A495ABR5)
  a fatty acyl-[ACP] + phosphate = an acyl phosphate + holo-[ACP] [RHEA:42292]
